Vesicle trafficking > Golgi-ER retrograde trafficking > Coat protein I (COPI) coatomer machinery > coat protein complex > cargo adaptor F-subcomplex > subunit delta
Eragrostis curvula, MapMan bin assignment (PLAZA 5.0)

Identifier: 22.2.1.1.4.3
Parent bin: Vesicle trafficking > Golgi-ER retrograde trafficking > Coat protein I (COPI) coatomer machinery > coat protein complex > cargo adaptor F-subcomplex

Genes assigned to this bin (3):
- EJB05_18663
- EJB05_49658
- EJB05_52131
